Organism: Novosphingobium ginsenosidimutans. Proteins placed by automatic annotation (unreviewed entries).

Member: apolipoprotein N-acyltransferase (EC 2.3.1.269). Genes: lnt (FRF71_04690, A0A5B8S1V4)
  N-terminal S-1,2-diacyl-sn-glyceryl-L-cysteinyl-[lipoprotein] + a glycerophospholipid = N-acyl-S-1,2-diacyl-sn-glyceryl-L-cysteinyl-[lipoprotein] + a 2-acyl-sn-glycero-3-phospholipid + H(+) [RHEA:48228]

Pathway: lipoprotein biosynthesis (N-acyl transfer) (protein modification) in Novosphingobium ginsenosidimutans.
